Clusters of the STRING functional association network
Organism: Gossypium raimondii
Each line gives the genes, then the name.

A0A0D2NAB2, Nad1, Nad6, Nad4L, A0A0D2QRC7 -> Mixed, incl. NADH-ubiquinone/plastoquinone oxidoreductase chain 6, and Ubiquinone binding
A0A0D2MBB0, A0A0D2RWK5, A0A0D2UPB7, A0A0D2V832, A0A0D2VL33 -> Mixed, incl. Uncharacterized protein At4g37920-like, and NADH-Ubiquinone oxidoreductase (complex I), chain 5 N-terminus
A0A0D2LZD1, A0A0D2N4U2, A0A0D2NG32, A0A0D2NPM2, A0A0D2NVS1, A0A0D2PS79, cob, cox1, A0A0D2PWJ0, A0A0D2PZL7, A0A0D2Q041, A0A0D2Q1L7, A0A0D2Q2X3, A0A0D2Q6T2, A0A0D2QI87, A0A0D2QLY4, A0A0D2QN58, A0A0D2QNM7, A0A0D2QSS9, A0A0D2QX91, A0A0D2QXV3, A0A0D2R3Z6, A0A0D2R418, A0A0D2RJF2, A0A0D2S2C0, A0A0D2SC48, A0A0D2SDL8, A0A0D2SIQ3, A0A0D2SPC6, A0A0D2ST41, A0A0D2SXK8, A0A0D2TB91, A0A0D2TIR7, A0A0D2TQU2, A0A0D2TSA5, A0A0D2TWV3, A0A0D2U4U3, A0A0D2UNX1, A0A0D2VC41, A0A0D2VE78, A0A0D2VIE1, A0A0D2VJK6, A0A0D2VJU9, A0A0D2VKN2, B456_N017100, A0A0D2VXJ9, A0A0D2W7S1 -> Cytochrome complex, and Cytochrome c, class IA/ IB
A0A0D2LZD1, A0A0D2N4U2, A0A0D2NG32, A0A0D2NPM2, A0A0D2NVS1, A0A0D2PS79, cob, cox1, A0A0D2PWJ0, A0A0D2PZL7, A0A0D2Q041, A0A0D2Q1L7, A0A0D2Q2X3, A0A0D2Q6T2, A0A0D2QI87, A0A0D2QLY4, A0A0D2QN58, A0A0D2QNM7, A0A0D2QSS9, A0A0D2QX91, A0A0D2QXV3, A0A0D2R418, A0A0D2RJF2, A0A0D2S2C0, A0A0D2SC48, A0A0D2SIQ3, A0A0D2SPC6, A0A0D2ST41, A0A0D2SXK8, A0A0D2TB91, A0A0D2TQU2, A0A0D2TSA5, A0A0D2TWV3, A0A0D2U4U3, A0A0D2VC41, A0A0D2VIE1, A0A0D2VJK6, A0A0D2VJU9, B456_N017100, A0A0D2VXJ9 -> Cytochrome complex, and Cytochrome c, class IA/ IB
A0A0D2LZD1, A0A0D2NG32, A0A0D2NPM2, A0A0D2NVS1, A0A0D2PS79, cob, cox1, A0A0D2PWJ0, A0A0D2PZL7, A0A0D2Q041, A0A0D2Q2X3, A0A0D2Q6T2, A0A0D2QI87, A0A0D2QLY4, A0A0D2QN58, A0A0D2QSS9, A0A0D2QX91, A0A0D2QXV3, A0A0D2R418, A0A0D2RJF2, A0A0D2S2C0, A0A0D2SC48, A0A0D2SPC6, A0A0D2ST41, A0A0D2SXK8, A0A0D2TQU2, A0A0D2TWV3, A0A0D2U4U3, A0A0D2VC41, A0A0D2VIE1, A0A0D2VJK6, A0A0D2VJU9, B456_N017100, A0A0D2VXJ9 -> Cytochrome complex, and Cytochrome-c oxidase activity
A0A0D2NG32, A0A0D2NVS1, cox1, A0A0D2PWJ0, A0A0D2QI87, A0A0D2QLY4, A0A0D2QX91, A0A0D2QXV3, A0A0D2R418, A0A0D2S2C0, A0A0D2SC48, A0A0D2SPC6, A0A0D2ST41, A0A0D2SXK8, A0A0D2TWV3, A0A0D2VC41, A0A0D2VIE1, A0A0D2VJK6, A0A0D2VJU9, B456_N017100, A0A0D2VXJ9 -> Respiratory chain complex IV, and Respiratory chain complex III
A0A0D2NG32, A0A0D2NVS1, cox1, A0A0D2QLY4, A0A0D2R418, A0A0D2ST41, A0A0D2VC41, A0A0D2VIE1, A0A0D2VJK6, A0A0D2VJU9 -> Mixed, incl. Mitochondrial respiratory chain complex IV, and Cytochrome c oxidase subunit III
A0A0D2NVS1, A0A0D2R418, A0A0D2ST41, A0A0D2VC41, A0A0D2VJK6 -> Mixed, incl. Cytochrome b-c1 complex subunit 7, and Cytochrome c oxidase, subunit VIa
A0A0D2M6X3, A0A0D2PQR9, A0A0D2RCT6, A0A0D2TH01, A0A0D2VAL2 -> SecY conserved site, and Ribosomal protein L16
A0A0D2QI87, A0A0D2QX91, A0A0D2QXV3, A0A0D2SC48, B456_N017100 -> Mixed, incl. Cytochrome b-c1 complex subunit 7, and Cytochrome c oxidase, subunit VIa
A0A0D2LZD1, A0A0D2NPM2, A0A0D2PS79, cob, A0A0D2PZL7, A0A0D2Q041, A0A0D2Q2X3, A0A0D2Q6T2, A0A0D2QN58, A0A0D2QSS9, A0A0D2RJF2, A0A0D2U4U3 -> Mitochondrial electron transport, ubiquinol to cytochrome c, and Cytochrome-c oxidase activity
A0A0D2LZD1, A0A0D2NPM2, A0A0D2PZL7, A0A0D2QSS9, A0A0D2U4U3 -> Cytochrome-c oxidase activity, and Cytochrome c1
A0A0D2LVX5, A0A0D2M4R1, A0A0D2M9U2, A0A0D2MHW9, A0A0D2MNV8, A0A0D2MYV5, A0A0D2N5Y9, A0A0D2NAG2, A0A0D2PP75, A0A0D2PYN3, A0A0D2QBW2, A0A0D2QFD7, A0A0D2QHQ5, A0A0D2QTR6, A0A0D2QWI0, A0A0D2R1A6, A0A0D2R5Z1, A0A0D2RCV5, A0A0D2RER4, A0A0D2RFB7, A0A0D2RGC5, A0A0D2RRG6, A0A0D2RTV8, A0A0D2S431, A0A0D2SA87, A0A0D2SBF8, A0A0D2T755, A0A0D2TBK0, A0A0D2TIF3, A0A0D2TW38, A0A0D2U5W6 -> NADH dehydrogenase complex
A0A0D2LVX5, A0A0D2M9U2, A0A0D2MHW9, A0A0D2MNV8, A0A0D2MYV5, A0A0D2N5Y9, A0A0D2NAG2, A0A0D2PP75, A0A0D2PYN3, A0A0D2QBW2, A0A0D2QHQ5, A0A0D2QTR6, A0A0D2QWI0, A0A0D2R5Z1, A0A0D2RCV5, A0A0D2RER4, A0A0D2RRG6, A0A0D2S431, A0A0D2SA87, A0A0D2SBF8, A0A0D2T755, A0A0D2TBK0, A0A0D2TIF3, A0A0D2U5W6 -> NADH dehydrogenase complex
A0A0D2MYV5, A0A0D2QHQ5, A0A0D2QWI0, A0A0D2R5Z1, A0A0D2RCV5, A0A0D2RER4, A0A0D2RRG6, A0A0D2S431, A0A0D2T755, A0A0D2U5W6 -> NADH dehydrogenase complex
A0A0D2QHQ5, A0A0D2QWI0, A0A0D2R5Z1, A0A0D2RCV5, A0A0D2U5W6 -> Putative NADH dehydrogenase [ubiquinone] 1 beta subcomplex subunit 8, mitochondrial, and NADH dehydrogenase complex
A0A0D2LVX5, A0A0D2M9U2, A0A0D2MNV8, A0A0D2NAG2, A0A0D2PP75, A0A0D2PYN3, A0A0D2QBW2, A0A0D2SA87, A0A0D2SBF8, A0A0D2TBK0, A0A0D2TIF3 -> Mixed, incl. Gamma carbonic anhydrase-like, and NADH dehydrogenase [ubiquinone] 1 beta subcomplex subunit 2, plant/fungi
A0A0D2M9U2, A0A0D2MNV8, A0A0D2NAG2, A0A0D2PP75, A0A0D2TBK0 -> Mixed, incl. NADH dehydrogenase [ubiquinone] 1 beta subcomplex subunit 2, plant/fungi, and Putative NADH dehydrogenase [ubiquinone] 1 beta subcomplex subunit 8, mitochondrial
A0A0D2PSR6, A0A0D2SX41, A0A0D2TL80, A0A0D2TST9, A0A0D2TSU7, A0A0D2V0F8 -> Cytochrome b-c1 complex subunit 8, and Cytochrome b(N-terminal)/b6/petB
A0A0D2QUT0, A0A0D2RYA3, A0A0D2S102, A0A0D2S5I6, A0A0D2U0Y9, A0A0D2UZL4 -> Mitochondrial respiratory chain complex I assembly
A0A0D2M1X2, AtpH, A0A0D2MLH3, A0A0D2MUM7, A0A0D2NAA1, A0A0D2NHU9, A0A0D2NKI2, A0A0D2NKY2, A0A0D2NQ47, A0A0D2NTH8, A0A0D2NXB5, A0A0D2PA20, A0A0D2PIM3, A0A0D2PM55, A0A0D2PS81, A0A0D2Q0B1, A0A0D2Q2Y1, A0A0D2Q6I7, A0A0D2Q7F7, A0A0D2QAY4, A0A0D2QHW0, A0A0D2QIB9, A0A0D2QIM0, A0A0D2QK95, A0A0D2QMF8, A0A0D2QT26, A0A0D2QVC4, A0A0D2QXG8, A0A0D2R2P0, A0A0D2RCL1, A0A0D2RKP0, A0A0D2RL64, A0A0D2RRQ4, A0A0D2S113, A0A0D2S6L9, atp1, AtpE, A0A0D2SUV2, A0A0D2SXP4, A0A0D2T323, A0A0D2T3T5, A0A0D2THA4, A0A0D2TNE4, A0A0D2U695, A0A0D2UAP8, A0A0D2UE85, A0A0D2UMV3, A0A0D2UV19, A0A0D2UX24, A0A0D2UXV2, A0A0D2V9C1, A0A0D2VAL4, B456_N009600, A0A0D2VRK9, A0A0D2VYM2 -> Proton-transporting ATP synthase activity, rotational mechanism
A0A0D2M1X2, AtpH, A0A0D2MLH3, A0A0D2MUM7, A0A0D2NHU9, A0A0D2NKI2, A0A0D2NKY2, A0A0D2NQ47, A0A0D2NTH8, A0A0D2NXB5, A0A0D2PA20, A0A0D2PIM3, A0A0D2PM55, A0A0D2PS81, A0A0D2Q0B1, A0A0D2Q2Y1, A0A0D2Q6I7, A0A0D2QAY4, A0A0D2QHW0, A0A0D2QIB9, A0A0D2QIM0, A0A0D2QMF8, A0A0D2QT26, A0A0D2QVC4, A0A0D2R2P0, A0A0D2RCL1, A0A0D2RKP0, A0A0D2RL64, A0A0D2RRQ4, A0A0D2S113, A0A0D2S6L9, atp1, AtpE, A0A0D2SUV2, A0A0D2SXP4, A0A0D2T323, A0A0D2T3T5, A0A0D2THA4, A0A0D2TNE4, A0A0D2U695, A0A0D2UAP8, A0A0D2UE85, A0A0D2UMV3, A0A0D2UV19, A0A0D2UX24, A0A0D2UXV2, A0A0D2V9C1, A0A0D2VAL4, A0A0D2VRK9, A0A0D2VYM2 -> Proton-transporting ATP synthase activity, rotational mechanism
A0A0D2M1X2, AtpH, A0A0D2MLH3, A0A0D2MUM7, A0A0D2NHU9, A0A0D2NKI2, A0A0D2NKY2, A0A0D2NQ47, A0A0D2NTH8, A0A0D2PM55, A0A0D2PS81, A0A0D2Q0B1, A0A0D2Q2Y1, A0A0D2Q6I7, A0A0D2QAY4, A0A0D2QHW0, A0A0D2QIB9, A0A0D2QIM0, A0A0D2QMF8, A0A0D2QT26, A0A0D2QVC4, A0A0D2R2P0, A0A0D2RCL1, A0A0D2RKP0, A0A0D2RL64, A0A0D2RRQ4, A0A0D2S113, A0A0D2S6L9, atp1, AtpE, A0A0D2SUV2, A0A0D2SXP4, A0A0D2T3T5, A0A0D2THA4, A0A0D2TNE4, A0A0D2U695, A0A0D2UAP8, A0A0D2UE85, A0A0D2UV19, A0A0D2UXV2, A0A0D2VAL4, A0A0D2VYM2 -> Proton-transporting ATP synthase activity, rotational mechanism
AtpH, A0A0D2MLH3, A0A0D2MUM7, A0A0D2NHU9, A0A0D2NKI2, A0A0D2PM55, A0A0D2Q0B1, A0A0D2Q2Y1, A0A0D2QAY4, A0A0D2QHW0, A0A0D2QIM0, A0A0D2QT26, A0A0D2QVC4, A0A0D2R2P0, A0A0D2RCL1, A0A0D2RKP0, A0A0D2RL64, A0A0D2RRQ4, A0A0D2S113, A0A0D2S6L9, AtpE, A0A0D2SUV2, A0A0D2U695, A0A0D2UE85, A0A0D2UV19, A0A0D2VAL4 -> Proton-transporting ATP synthase activity, rotational mechanism
AtpH, A0A0D2MLH3, A0A0D2NHU9, A0A0D2Q2Y1, A0A0D2QHW0, A0A0D2RL64, A0A0D2S6L9, AtpE, A0A0D2SUV2, A0A0D2UE85 -> Proton-transporting ATP synthase activity, rotational mechanism
AtpH, A0A0D2NHU9, A0A0D2Q2Y1, AtpE, A0A0D2SUV2 -> ATP synthase, F1 complex, gamma subunit conserved site, and ATPase, OSCP/delta subunit, conserved site
A0A0D2MUM7, A0A0D2NKI2, A0A0D2QAY4, A0A0D2QIM0, A0A0D2QT26, A0A0D2QVC4, A0A0D2RCL1, A0A0D2RKP0, A0A0D2RRQ4, A0A0D2S113, A0A0D2UV19, A0A0D2VAL4 -> Mixed, incl. ATP synthase B/B CF(0), and ATP synthase, F1 complex, delta/epsilon subunit
A0A0D2NKI2, A0A0D2QAY4, A0A0D2QVC4, A0A0D2UV19, A0A0D2VAL4 -> ATP synthase B/B CF(0), and ATP synthase, F0 complex, subunit C
A0A0D2QIM0, A0A0D2QT26, A0A0D2RCL1, A0A0D2RKP0, A0A0D2RRQ4 -> Mixed, incl. ATP synthase, F0 complex, subunit C, DCCD-binding site, and ATP synthase B/B CF(0)
A0A0D2M1X2, A0A0D2NKY2, A0A0D2NQ47, A0A0D2NTH8, A0A0D2PS81, A0A0D2Q6I7, A0A0D2QIB9, A0A0D2QMF8, atp1, A0A0D2SXP4, A0A0D2T3T5, A0A0D2THA4, A0A0D2TNE4, A0A0D2UAP8, A0A0D2UXV2, A0A0D2VYM2 -> Mitochondrial proton-transporting ATP synthase complex, catalytic sector F(1), and ATP synthase, F0 complex, subunit A superfamily
A0A0D2M1X2, A0A0D2NTH8, A0A0D2PS81, A0A0D2Q6I7, A0A0D2QIB9, A0A0D2QMF8, atp1, A0A0D2SXP4, A0A0D2T3T5, A0A0D2UXV2, A0A0D2VYM2 -> Mixed, incl. Proton motive force-driven mitochondrial ATP synthesis, and ATP synthase, F0 complex, subunit A superfamily
A0A0D2PS81, A0A0D2QIB9, atp1, A0A0D2SXP4, A0A0D2T3T5, A0A0D2VYM2 -> Mixed, incl. ATP synthesis, and ATPase, OSCP/delta subunit, conserved site
A0A0D2NKY2, A0A0D2NQ47, A0A0D2THA4, A0A0D2TNE4, A0A0D2UAP8 -> Mixed, incl. ATP synthase, F1 beta subunit, and ATP synthase
A0A0D2NXB5, A0A0D2PA20, A0A0D2PIM3, A0A0D2UX24, A0A0D2V9C1 -> ATP synthase alpha/beta family, beta-barrel domain, and ATP synthase B/B CF(0)
A0A0D2LVQ6, A0A0D2QW84, A0A0D2RJ24, A0A0D2RV10, A0A0D2T233 -> Mixed, incl. ATP synthase, alpha subunit, C-terminal, and GBF-interacting protein 1, N-terminal
A0A0D2NTB2, A0A0D2PZN7, A0A0D2QZN7, A0A0D2RXD7, A0A0D2VQQ0 -> Mixed, incl. Mitovirus RNA-dependent RNA polymerase, and ATPase, F1/V1 complex, beta/alpha subunit, C-terminal
A0A0D2M367, A0A0D2MA42, A0A0D2MRE9, A0A0D2MY14, A0A0D2N3E5, A0A0D2NAW0, A0A0D2NF40, A0A0D2NQT9, A0A0D2NWV4, A0A0D2P3F9, A0A0D2P4B3, A0A0D2PIQ3, A0A0D2PKT8, A0A0D2PRR5, A0A0D2PTC4, A0A0D2Q1C8, A0A0D2Q5Y8, A0A0D2Q604, A0A0D2QBH0, A0A0D2QBS6, A0A0D2QD39, A0A0D2QWW7, A0A0D2R2V5, A0A0D2R6W1, A0A0D2RD68, A0A0D2RJW8, A0A0D2RN46, A0A0D2RRL1, A0A0D2RXL7, A0A0D2S3M0, A0A0D2S3Q6, A0A0D2S610, A0A0D2S6K7, A0A0D2SBQ3, A0A0D2T472, A0A0D2T748, A0A0D2TAI5, A0A0D2TS77, A0A0D2TSF2, A0A0D2U4N3, A0A0D2UKJ6, A0A0D2UPD6, A0A0D2V3L4, A0A0D2V9L3, A0A0D2VA12, A0A0D2VC83, A0A0D2VGB5, A0A0D2VWY1, A0A0D2W4X8, A0A0D2W558 -> Insulin receptor recycling
A0A0D2M367, A0A0D2MA42, A0A0D2MRE9, A0A0D2MY14, A0A0D2N3E5, A0A0D2NAW0, A0A0D2NF40, A0A0D2NQT9, A0A0D2NWV4, A0A0D2P3F9, A0A0D2P4B3, A0A0D2PIQ3, A0A0D2PKT8, A0A0D2PRR5, A0A0D2Q1C8, A0A0D2Q5Y8, A0A0D2Q604, A0A0D2QBH0, A0A0D2QBS6, A0A0D2QD39, A0A0D2QWW7, A0A0D2R2V5, A0A0D2R6W1, A0A0D2RJW8, A0A0D2RN46, A0A0D2RRL1, A0A0D2RXL7, A0A0D2S3M0, A0A0D2S3Q6, A0A0D2S610, A0A0D2S6K7, A0A0D2SBQ3, A0A0D2T472, A0A0D2TAI5, A0A0D2TS77, A0A0D2TSF2, A0A0D2U4N3, A0A0D2UKJ6, A0A0D2V3L4, A0A0D2V9L3, A0A0D2VA12, A0A0D2VC83, A0A0D2VGB5, A0A0D2VWY1, A0A0D2W4X8 -> Insulin receptor recycling
A0A0D2M367, A0A0D2MA42, A0A0D2MRE9, A0A0D2MY14, A0A0D2N3E5, A0A0D2NAW0, A0A0D2NF40, A0A0D2NQT9, A0A0D2NWV4, A0A0D2P4B3, A0A0D2PIQ3, A0A0D2PKT8, A0A0D2Q1C8, A0A0D2Q5Y8, A0A0D2Q604, A0A0D2QBH0, A0A0D2QBS6, A0A0D2QD39, A0A0D2QWW7, A0A0D2R2V5, A0A0D2R6W1, A0A0D2RJW8, A0A0D2RN46, A0A0D2RRL1, A0A0D2RXL7, A0A0D2S3M0, A0A0D2S610, A0A0D2SBQ3, A0A0D2TAI5, A0A0D2TS77, A0A0D2TSF2, A0A0D2U4N3, A0A0D2UKJ6, A0A0D2V3L4, A0A0D2V9L3, A0A0D2VA12, A0A0D2VC83, A0A0D2VGB5, A0A0D2VWY1, A0A0D2W4X8 -> Insulin receptor recycling
A0A0D2MVF9, A0A0D2QRQ0, A0A0D2RZW3, A0A0D2T6N8, A0A0D2UVW6 -> Mixed, incl. RNA polymerase Rpb3/RpoA insert domain, and Ribosomal protein S12, bacterial-type
